MapMan bin: Multi-process regulation > phosphatidylinositol and inositol phosphate system > degradation > 5-phosphatase activities > type-I inositol-polyphosphate 5-phosphatase
Species: Gossypium hirsutum
Database: MapMan bin assignment (PLAZA 5.0)
Identifier: 27.5.2.4.1
Parent bin: Multi-process regulation > phosphatidylinositol and inositol phosphate system > degradation > 5-phosphatase activities

Genes assigned to this bin (42):
Gohir.A02G062400 Gohir.A02G131500 Gohir.A03G113100 Gohir.A04G079600 Gohir.A05G270998 Gohir.A06G111700 Gohir.A06G172000 Gohir.A06G172004 Gohir.A07G216901 Gohir.A08G065200 Gohir.A08G159200 Gohir.A08G186900 Gohir.A09G023400 Gohir.A09G158900 Gohir.A09G198200 Gohir.A09G217800 Gohir.A10G118450 Gohir.A10G118500 Gohir.A11G125000 Gohir.A12G003700 Gohir.A12G093500 Gohir.A12G210300 Gohir.D02G068100 Gohir.D02G137400 Gohir.D03G042900
Gohir.D04G118800 Gohir.D05G273300 Gohir.D06G116000 Gohir.D06G180800 Gohir.D07G223800 Gohir.D08G073700 Gohir.D08G179600 Gohir.D08G205100 Gohir.D09G022700 Gohir.D09G154500 Gohir.D09G192800 Gohir.D09G220200 Gohir.D10G148200 Gohir.D11G130000 Gohir.D12G003400 Gohir.D12G095600 Gohir.D12G213000
